A KEGG organism pathway
Organism: Bos mutus (wild yak) (Eukaryotes > Animals > Mammals > Artiodactyla)
Derived from the reference map by orthology, which does not show that the pathway is active here.

## Interactions and regulation (reference wiring, genes placed by orthology)
- Key: -> activation, -| inhibition, => induced expression, =| repressed expression, --- binding, -+- dissociation, ..> indirect effect, -/- lost interaction, ... state change.
- 102268126 [IGH]/102283173 [IGH] -> the complex of MS4A2 + FCER1A + FCER1G
- INPP5D -| Phosphatidylinositol-3,4,5-trisphosphate
- Phosphatidylinositol-3,4,5-trisphosphate --- PLCG1/PLCG2
- PLCG1/PLCG2 -> D-myo-Inositol 1,4,5-trisphosphate
- LYN -> MS4A2; FCER1G; BTK; SYK (phosphorylation)
- LYN -| FYN
- BTK -> PLCG1/PLCG2 (phosphorylation)
- FYN -> GAB2 (phosphorylation)
- GAB2 -> PIK3CD group (PIK3CD, PIK3CA, PIK3CB, PIK3R1, PIK3R3, PIK3R2)
- PIK3CD group -> PDPK1; RAC1/RAC2/RAC3
- PDPK1 -> AKT3/AKT2/AKT1
- RAC1/RAC2/RAC3 -> MAP2K4/MAP2K7; MAP2K3/MAP2K6
- MAP2K3/MAP2K6 -> MAPK13 group (MAPK13, MAPK14, MAPK12, MAPK11)
- MAP2K4/MAP2K7 -> MAPK9/MAPK10/MAPK8
- SYK -> PLCG1/PLCG2; PIK3CD group; LCP2; VAV1/VAV3/VAV2; LAT (phosphorylation)
- SYK -> GAB2
- SYK --- FCER1G
- LCP2 -> PLCG1/PLCG2; VAV1/VAV3/VAV2
- VAV1/VAV3/VAV2 -> RAC1/RAC2/RAC3
- LAT -> GRB2
- GRB2 -> SOS2/SOS1
- SOS2/SOS1 -> HRAS group (HRAS, KRAS, NRAS, 102278591 [HRAS])
- HRAS group -> RAF1
- RAF1 -> MAP2K1/MAP2K2
- MAP2K1/MAP2K2 -> MAPK3/MAPK1 (phosphorylation)
- MAPK3/MAPK1 -> PLA2G4A group (PLA2G4A, PLA2G4B, PLA2G4E, PLA2G4D, PLA2G4F)
- PLA2G4A group -> Arachidonate
- 102268126 [IGH]/102283173 [IGH] -> the complex of FCER1G + MS4A2 + FCER1A

## Genes
- ALOX5 (102270550): polyunsaturated fatty acid 5-lipoxygenase isoform X1 [K00461; EC 1.13.11.34]
- PIK3CD (102274461): phosphatidylinositol 4,5-bisphosphate 3-kinase catalytic subunit delta isoform isoform X1 [K00922; EC 2.7.1.153]
- PIK3CA (102274553): phosphatidylinositol 4,5-bisphosphate 3-kinase catalytic subunit alpha isoform [K00922; EC 2.7.1.153]
- PIK3CB (102277548): phosphatidylinositol 4,5-bisphosphate 3-kinase catalytic subunit beta isoform [K00922; EC 2.7.1.153]
- PLCG1 (102265099): 1-phosphatidylinositol 4,5-bisphosphate phosphodiesterase gamma-1 isoform X1 [K01116; EC 3.1.4.11]
- PIK3R1 (102266922): phosphatidylinositol 3-kinase regulatory subunit alpha isoform X1 [K02649]
- PIK3R3 (102280296): phosphatidylinositol 3-kinase regulatory subunit gamma isoform X1 [K02649]
- PIK3R2 (102286868): phosphatidylinositol 3-kinase regulatory subunit beta [K02649]
- PRKCA (102278724): protein kinase C alpha type isoform X1 [K02677; EC 2.7.11.13]
- HRAS (102277011): GTPase HRas isoform X1 [K02833]
- 102278591: GTPase HRas [K02833]
- INPP5D (102266365): phosphatidylinositol 3,4,5-trisphosphate 5-phosphatase 1 [K03084; EC 3.1.3.86]
- SOS2 (102277585): son of sevenless homolog 2 [K03099]
- SOS1 (102286943): son of sevenless homolog 1 isoform X1 [K03099]
- TNF (102277911): tumor necrosis factor isoform X1 [K03156]
- GRB2 (102286241): growth factor receptor-bound protein 2 [K04364]
- RAF1 (102288216): RAF proto-oncogene serine/threonine-protein kinase isoform X1 [K04366; EC 2.7.11.1]
- MAP2K1 (102280670): dual specificity mitogen-activated protein kinase kinase 1 isoform X1 [K04368; EC 2.7.12.2]
- MAP2K2 (102271710): dual specificity mitogen-activated protein kinase kinase 2 isoform X2 [K04369; EC 2.7.12.2]
- MAPK3 (102272368): mitogen-activated protein kinase 3 [K04371; EC 2.7.11.24]
- MAPK1 (102284931): mitogen-activated protein kinase 1 [K04371; EC 2.7.11.24]
- RAC1 (102273253): ras-related C3 botulinum toxin substrate 1 isoform X1 [K04392]
- MAP2K4 (102287278): dual specificity mitogen-activated protein kinase kinase 4 isoform X1 [K04430; EC 2.7.12.2]
- MAP2K7 (102272638): dual specificity mitogen-activated protein kinase kinase 7 isoform X1 [K04431; EC 2.7.12.2]
- MAP2K3 (102267773): dual specificity mitogen-activated protein kinase kinase 3 [K04432; EC 2.7.12.2]
- MAP2K6 (102272962): dual specificity mitogen-activated protein kinase kinase 6 isoform X3 [K04433; EC 2.7.12.2]
- MAPK9 (102266960): mitogen-activated protein kinase 9 isoform X1 [K04440; EC 2.7.11.24]
- MAPK10 (102272421): mitogen-activated protein kinase 10 [K04440; EC 2.7.11.24]
- MAPK8 (102277976): mitogen-activated protein kinase 8 isoform X1 [K04440; EC 2.7.11.24]
- MAPK13 (102271030): mitogen-activated protein kinase 13 isoform X1 [K04441; EC 2.7.11.24]
- MAPK14 (102271320): mitogen-activated protein kinase 14 isoform X1 [K04441; EC 2.7.11.24]
- MAPK12 (102285848): LOW QUALITY PROTEIN: mitogen-activated protein kinase 12 [K04441; EC 2.7.11.24]
- MAPK11 (106701244): mitogen-activated protein kinase 11 isoform X1 [K04441; EC 2.7.11.24]
- AKT3 (102265427): RAC-gamma serine/threonine-protein kinase isoform X1 [K04456; EC 2.7.11.1]
- AKT2 (102275199): AKT serine/threonine kinase 2 [K04456; EC 2.7.11.1]
- AKT1 (102283212): RAC-alpha serine/threonine-protein kinase [K04456; EC 2.7.11.1]
- IL3 (102275760): interleukin-3 [K04736]
- CSF2 (102275474): granulocyte-macrophage colony-stimulating factor [K05427]
- IL5 (102272910): interleukin-5 [K05428]
- IL4 (102272045): interleukin-4 [K05430]
- IL13 (102272332): interleukin-13 [K05435]
- FYN (102284015): FYN proto-oncogene, Src family tyrosine kinase [K05703; EC 2.7.10.2]
- VAV1 (102271877): proto-oncogene vav [K05730]
- VAV3 (102281896): guanine nucleotide exchange factor VAV3 [K05730]
- VAV2 (102288386): guanine nucleotide exchange factor VAV2 isoform X1 [K05730]
- LYN (102276698): tyrosine-protein kinase Lyn isoform X1 [K05854; EC 2.7.10.2]
- SYK (102271008): tyrosine-protein kinase SYK isoform X1 [K05855; EC 2.7.10.2]
- PLCG2 (102285300): 1-phosphatidylinositol 4,5-bisphosphate phosphodiesterase gamma-2 [K05859; EC 3.1.4.11]
- PDPK1 (102264327): 3-phosphoinositide-dependent protein kinase 1 [K06276; EC 2.7.11.1]
- 102268126: tyrosine-protein phosphatase non-receptor type substrate 1 [K06856]
- 102283173: Ig heavy chain V region PJ14 [K06856]
- LCP2 (102286689): lymphocyte cytosolic protein 2 [K07361]
- LAT (102279736): linker for activation of T-cells family member 1 isoform X3 [K07362]
- BTK (102284433): tyrosine-protein kinase BTK [K07370; EC 2.7.10.2]
- KRAS (102286500): GTPase KRas isoform X1 [K07827]
- NRAS (102269203): GTPase NRas [K07828]
- RAC2 (102277352): ras-related C3 botulinum toxin substrate 2 isoform X1 [K07860]
- RAC3 (102286986): ras-related C3 botulinum toxin substrate 3 isoform X1 [K07861]
- FCER1G (102274435): Fc fragment of IgE receptor Ig [K07983]
- FCER1A (102286637): high affinity immunoglobulin epsilon receptor subunit alpha [K08089]
- MS4A2 (102267347): membrane spanning 4-domains A2 [K08090]
- GAB2 (102268108): GRB2-associated-binding protein 2 [K08091]
- PLA2G4A (102271639): cytosolic phospholipase A2 [K16342; EC 3.1.1.4]
- PLA2G4B (102282019): cytosolic phospholipase A2 beta isoform X1 [K16342; EC 3.1.1.4]
- PLA2G4E (102282579): cytosolic phospholipase A2 epsilon [K16342; EC 3.1.1.4]
- PLA2G4D (102282862): cytosolic phospholipase A2 delta [K16342; EC 3.1.1.4]
- PLA2G4F (102283142): cytosolic phospholipase A2 zeta [K16342; EC 3.1.1.4]
- ALOX5AP (102267319): arachidonate 5-lipoxygenase-activating protein [K20735]

This pathway is Fc epsilon RI signaling pathway - Bos mutus (wild yak).
KEGG pathway bom04664
Class: Organismal Systems > Immune system
